Flagellar assembly - Xanthomonas hyacinthi
KEGG pathway xhy02040
Organism: Xanthomonas hyacinthi (Prokaryotes > Bacteria > other Gammaproteobacteria > Xanthomonas)
The steps and any description are KEGG's general ones. This genome's genes are matched to them by orthology.
Only part of this genome's gene assignments is listed here.
Class: Cellular Processes > Cell motility

## Genes
* flgA (FZ025_19390): flagellar basal body P-ring formation protein FlgA [K02386]
* flgB (FZ025_19380): flagellar basal-body rod protein FlgB [K02387]
* flgC (FZ025_19375): flagellar basal-body rod protein FlgC [K02388]
* flgD (FZ025_19370): flagellar basal-body rod modification protein FlgD [K02389]
* flgG (FZ025_19355): flagellar basal-body rod protein FlgG [K02392]
* flgH (FZ025_19350): flagellar L-ring protein FlgH [K02393]
* flgJ (FZ025_19340): peptidoglycan hydrolase FlgJ [K02395]
* flgK (FZ025_19335): flagellar hook-associated protein 1 [K02396]
* flgL (FZ025_19330): flagellar hook-associated protein 3 FlgL [K02397]
* flgM (FZ025_19395): negative regulator of flagellin synthesis FlgM [K02398]
* flhA (FZ025_19155): flagellar biosynthesis protein FlhA [K02400]
* flhB (FZ025_19160): flagellar biosynthesis protein FlhB [K02401]
* FZ025_19140: RNA polymerase sigma factor FliA [K02405]
* fliD (FZ025_19320): flagellar hook-associated protein 2 [K02407]
* fliE (FZ025_19230): flagellar hook-basal body complex protein FliE [K02408]
* fliF (FZ025_19225): flagellar M-ring protein FliF [K02409]
* fliG (FZ025_19220): flagellar motor switch protein FliG [K02410]
* FZ025_19210: FliI/YscN family ATPase [K02412; EC 7.4.2.8]
* fliJ (FZ025_19205): flagellar protein FliJ [K02413]
* FZ025_19200: flagellar hook-length control protein FliK [K02414]
* fliM (FZ025_19190): flagellar motor switch protein FliM [K02416]
* fliN (FZ025_19185): flagellar motor switch protein FliN [K02417]
* fliO (FZ025_19180): flagellar protein FliO/FliZ [K02418]
* fliP (FZ025_19175): flagellar biosynthesis protein FliP [K02419]
* FZ025_19170: flagellar biosynthetic protein FliQ [K02420]
* fliR (FZ025_19165): flagellar biosynthesis protein FliR [K02421]
* fliS (FZ025_19315): flagellar secretion chaperone FliS [K02422]
* motA (FZ025_06180): flagellar motor stator protein MotA [K02556]
* FZ025_19120: flagellar motor protein [K02556]
* motB (FZ025_06185): flagellar motor protein MotB [K02557]
* motD (FZ025_19115): flagellar motor protein MotD [K02557]
* rpoD (FZ025_06450): RNA polymerase primary sigma factor [K03086]
* rpoN (FZ025_19295): RNA polymerase factor sigma-54 [K03092]
